EMBL GEMs Alteromonas australica H 17: Oxidative Phosphorylation
Organism: Alteromonas australica H 17
23 reactions and 39 genes.
The model file names no subsystems; reactions are grouped by the subsystem or pathway that their identifiers have in BiGG, VMH, KEGG or MetaCyc, so a group may be only a fragment of its pathway.

- 2 H+ [cytosol] + 0.5 O2 [cytosol] + Ubiquinol-8 [cytosol] → H2O [cytosol] + Ubiquinone-8 [cytosol] + 2 H+ [extracellular space]. Cytochrome oxidase bd (ubiquinol-8: 2 protons), encoded by cydB and EP13_RS17355.
- 2 H+ [cytosol] + 0.5 O2 [cytosol] + Ubiquinol-8 [cytosol] → H2O [cytosol] + Ubiquinone-8 [cytosol] + 2 H+ [periplasm]. Cytochrome oxidase bd (ubiquinol-8: 2 protons) (periplasm), encoded by (EP13_RS16450 and EP13_RS16455) or (cydB and EP13_RS17355).
- 4 H+ [cytosol] + 0.5 O2 [cytosol] + Ubiquinol-8 [cytosol] → H2O [cytosol] + Ubiquinone-8 [cytosol] + 4 H+ [periplasm]. Cytochrome oxidase bo3 (ubiquinol-8: 4 protons) (periplasm), encoded by cyoD and cyoC and cyoB and cyoA.
- Glycerol 3-phosphate + Ubiquinone-8 → Dihydroxyacetone phosphate + Ubiquinol-8 in the cytosol. Glycerol-3-phosphate dehydrogenase (ubiquinone-8), encoded by WP_044055597.1.
- Ubiquinone-8 [cytosol] + D-Glucose [periplasm] + H2O [periplasm] → Ubiquinol-8 [cytosol] + D-Gluconate [periplasm] + H+ [periplasm]. Glucose dehydrogenase (ubiquinone-8 as acceptor) (periplasm), encoded by EP13_RS02555.
- D-Lactate + Ubiquinone-8 → Pyruvate + Ubiquinol-8 in the cytosol. D-lactate dehydrogenase, no gene assigned.
- L-Lactate + Ubiquinone-8 → Pyruvate + Ubiquinol-8 in the cytosol. L-Lactate dehydrogenase (ubiquinone) (EC 1.1.2.3), encoded by EP13_RS14675.
- H+ + NADH + Ubiquinone-8 → NAD+ + Ubiquinol-8 in the cytosol. NADH dehydrogenase (ubiquinone-8 ), encoded by EP13_RS17610.
- 2-Demethylmenaquinone 8 + H+ + NADH → 2-Demethylmenaquinol 8 + NAD+ in the cytosol. NADH dehydrogenase (demethylmenaquinone-8 & 0 protons), encoded by EP13_RS17610.
- H+ + NADPH + Ubiquinone-8 → NADP+ + Ubiquinol-8 in the cytosol. NADPH Quinone Reductase (Ubiquinone-8), encoded by EP13_RS11635.
- NAD+ + NADPH → NADH + NADP+ in the cytosol. NAD transhydrogenase (EC 1.6.1.3), encoded by sthA or (EP13_RS17835 and EP13_RS17845) or (EP13_RS17835 and EP13_RS17840 and EP13_RS17845).
- 5 H+ + 3 NADH + Nitrite → 2 H2O + 3 NAD+ + Ammonium in the cytosol. Nitrite Reductase (NADH) (EC 1.7.1.4), encoded by nirB and WP_044055998.1.
- H+ + NADPH + Ubiquinone → NADP+ + Ubiquinol in the cytosol. QRr, encoded by EP13_RS08200.
- FADH2 + Ubiquinone-8 → FAD + Ubiquinol-8 in the cytosol. Succinate dehyrdogenase, encoded by sdhC and sdhD and sdhA and EP13_RS09325.
- Ubiquinone-8 + Succinate → Fumarate + Ubiquinol-8 in the cytosol. Succinate dehydrogenase (irreversible), encoded by sdhC and sdhD and sdhA and EP13_RS09325.
- NADH [cytosol] + NADP+ [cytosol] + 2 H+ [periplasm] → 2 H+ [cytosol] + NAD+ [cytosol] + NADPH [cytosol]. NAD(P) transhydrogenase (periplasm) (EC 1.6.1.1), encoded by EP13_RS17835 and EP13_RS17845.
- H+ + NADPH + Oxidized thioredoxin → NADP+ + Reduced thioredoxin in the cytosol. Thioredoxin reductase (NADPH) (EC 1.8.1.9), encoded by ahpF or trxB or (trxA and trxB) or (trxA and trxB).
- 0.5 O2 + 2 Ferrocytochrome c C42H53FeN8O6S2 → H2O + 2 Ferricytochrome c in the cytosol. CYO1b, encoded by (ccoN and ccoO and EP13_RS09930 and ccoP) or (EP13_RS18420 and EP13_RS18425 and ctaD and WP_052364489.1).
- 2 H+ [cytosol] + Ubiquinol-8 [cytosol] + 2 Ferricytochrome c [cytosol] → Ubiquinone-8 [cytosol] + 2 H+ [periplasm] + 2 Ferrocytochrome c C42H53FeN8O6S2 [cytosol]. CYO1 KT, encoded by petA and EP13_RS03680 and EP13_RS03685.
- 2 H+ [cytosol] + Menaquinol 8 [cytosol] + 0.5 O2 [cytosol] → H2O [cytosol] + Menaquinone 8 [cytosol] + 2 H+ [periplasm]. Cytochrome oxidase bd (menaquinol-8: 2 protons) (periplasm), encoded by cydB and EP13_RS17355.
- L-Lactate + Menaquinone 8 → Menaquinol 8 + Pyruvate in the cytosol. L-Lactate dehydrogenase (menaquinone) (EC 1.1.2.3), encoded by EP13_RS14675.
- H+ + Menaquinone 8 + NADH → Menaquinol 8 + NAD+ in the cytosol. NADH dehydrogenase (menaquinone-8 & 0 protons), encoded by wrbA or EP13_RS17610.
- H+ + Menaquinone 8 + NADPH → Menaquinol 8 + NADP+ in the cytosol. NADPH Quinone Reductase (Menaquinone-8), encoded by wrbA.